A KEGG organism pathway
Organism: Trachemys scripta elegans (red-eared slider) (Eukaryotes > Animals > Reptiles > Testudines)
Projected from a reference pathway through KEGG orthologs, so not all of it need apply to this organism.

[Interactions and regulation (reference wiring, genes placed by orthology)]
* TRH activates TRHR/117885881 [TRHR]/117886608 [TRHR].
* TRHR/117885881 [TRHR]/117886608 [TRHR] activates GNA14 group (GNA14, GNB1, GNB3, GNB4, GNB5, GNG2, GNG3, GNG4, GNG5, GNG7, GNG8, GNG10, GNG12, GNG13, GNGT2, 117869019 [GNA11], 117884930 [GNG5], 117872220 [GNG11]).
* GNA14 group activates PLCB1 group (PLCB1, PLCB4, PLCB2, PLCB3).
* 117867915 [NPPA]/117868089 [NPPA] activates NPR1 and NPR3.
* NPR1 activates 3',5'-Cyclic GMP.
* 3',5'-Cyclic GMP activates PRKG1.
* NPR3 activates GNAI1 group (GNAI1, GNAI3, GNAI2, GNAO1, GNB1, GNB3, GNB4, GNB5, GNG2, GNG3, GNG4, GNG5, GNG7, GNG8, GNG10, GNG12, GNG13, GNGT2, 117884930 [GNG5], 117872220 [GNG11]).
* GNAI1 group inhibits ADCY1 group (ADCY1, ADCY3, ADCY5, ADCY6, ADCY7, ADCY8, ADCY9, 117872756 [ADCY2], 117886223 [ADCY4]).
* ADCY1 group activates 3',5'-Cyclic AMP.
* 3',5'-Cyclic AMP activates PRKACB group (PRKACB, 117888473 [PKA], 117888475 [PKA], 117888815 [PKA], 117889034 [PKA]).
* Urodilatin activates NPR3 and NPR1.
* SST activates SSTR1 group (SSTR1, SSTR2, SSTR3, SSTR4).
* SSTR1 group activates GNAI1 group.
* 117878518 [GNRH] activates 117869737 [GNRHR]/117870281 [GNRHR]/117870285 [GNRHR].
* 117869737 [GNRHR]/117870281 [GNRHR]/117870285 [GNRHR] activates GNA14 group and GNAS group (GNAS, GNB1, GNB3, GNB4, GNB5, GNG2, GNG3, GNG4, GNG5, GNG7, GNG8, GNG10, GNG12, GNG13, GNGT2, 117884930 [GNG5], 117872220 [GNG11]).
* GNAS group activates ADCY1 group.
* CRH/UCN3 activates CRHR1/CRHR2.
* CRHR1/CRHR2 activates GNA14 group, GNAI1 group and GNAS group.
* GHRHR activates GNAS group.
* NPPC/117867930 [NPPC] activates NPR2/117879256 [NPR2] and NPR3.
* NPR2/117879256 [NPR2] activates 3',5'-Cyclic GMP.
* L-Noradrenaline/L-Adrenaline activates ADRA1A/ADRA1B/ADRA1D, ADRA2A group (ADRA2A, ADRA2B, ADRA2C, 117882166 [ADRA2A]) and ADRB1/ADRB2/ADRB3.
* ADRB1/ADRB2/ADRB3 activates GNAS group and GNAI1 group.
* ADRA2A group activates GNAI1 group.
* ADRA1A/ADRA1B/ADRA1D activates GNA14 group.
* HCRT activates HCRTR2.
* HCRTR2 activates GNA14 group and GNAS group.
* PRLHR group (PRLHR, 117873010 [PRLHR], 117877168 [PRLHR], 117879733 [PRLHR]) activates GNA14 group and GNAI1 group.
* AGT activates AGTR1 and AGTR2.
* AGTR2 activates GNAI1 group.
* GNAI1 group activates NOS1.
* AGTR1 activates GNA14 group.
* HAMP inhibits SLC40A1/117871705 [SLC40A1].
* Dopamine activates DRD1/DRD5/117871598 [DRD5], DRD2/DRD3/DRD4 and the complex of DRD1 + DRD2.
* DRD2/DRD3/DRD4 activates GNAI1 group.
* DRD1/DRD5/117871598 [DRD5] activates GNAS group.
* DRD1 activates GNA14 group.
* DRD1 binds DRD2.
* PMCH activates MCHR1 group (MCHR1, MCHR2, 117871584 [MCHR1], 117883827 [MCHR1], 117884344 [MCHR1], 117887795 [MCHR1]).
* MCHR1 group activates GNA14 group and GNAI1 group.
* 117878345 [OXT] activates OXTR.
* OXTR activates GNA14 group.
* 117878181 [AVP] activates AVPR1A/AVPR1B and 117868415 [AVPR2].
* 117868415 [AVPR2] activates GNA14 group.
* AVPR1A/AVPR1B activates GNAS group.
* IGF1/IGF2 activates IGF1R.
* IGF1R activates IRS1/IRS2/IRS4.
* IRS1/IRS2/IRS4 activates PIK3CD group (PIK3CD, PIK3CA, PIK3CB, PIK3R2, PIK3R1, 117881251 [PIK3R1_2_3]).
* INS activates 117869064 [INSR].
* 117869064 [INSR] activates IRS1/IRS2/IRS4.
* GCG/117889000 [GCG] activates 117883489 [GCGR].
* 117883489 [GCGR] activates GNAS group and GNA14 group.
* PENK/PDYN/PNOC activates OPRD1 group (OPRD1, OPRK1, OPRM1, OPRL1).
* OPRD1 group activates GNA14 group and GNAI1 group.
* TSHB/CGA activates TSHR.
* TSHR activates GNAS group and GNA14 group.
* GH1 activates GHR.
* GHR activates JAK2.
* JAK2 activates 117870579 [STAT5B].
* beta-Endorphin activates OPRD1 group.
* IAPP activates CALCR group (CALCR, RAMP1, RAMP2, RAMP3, 117869264 [RAMP1]).
* CALCR group activates GNAS group.
* GHRL activates GHSR/117882907 [GHSR].
* GHSR/117882907 [GHSR] activates GNAS group and GNA14 group.
* FSHB/CGA activates FSHR.
* FSHR activates GNAS group.
* 3',5'-Cyclic AMP activates RAPGEF3/RAPGEF4.
* alpha-Melanotropin/beta-Melanotropin/gamma-Melanotropin activates MC2R group (MC2R, MC3R, MC4R, MC5R).
* MC2R group activates GNAS group, GNAI1 group and GNA14 group.
* Corticotropin activates MC2R group.
* GUCA2A/117868111 [GUCA2] activates GUCY2C.
* GUCY2C activates 3',5'-Cyclic GMP.
* CCK activates CCKAR.
* CCKAR activates GNA14 group and GNA12 group (GNA12, GNA13, GNB1, GNB3, GNB4, GNB5, GNG2, GNG3, GNG4, GNG5, GNG7, GNG8, GNG10, GNG12, GNG13, GNGT2, 117884930 [GNG5], 117872220 [GNG11]).
* GNA12 group activates RHOA/117888631 [RHOA].
* 117869449 [GIP] activates GIPR.
* GIPR activates GNAS group.
* PRL activates PRLR.
* PRLR activates JAK2.
* Triiodothyronine activates THRB.
* VIP activates VIPR1 group (VIPR1, VIPR2, 117869420 [VIPR1], 117871970 [VIPR1]).
* VIPR1 group activates GNAS group, GNAI1 group and GNA14 group.
* Glucagon-like peptide 1 activates GLP1R.
* GLP1R activates GNAS group and GNA14 group.
* CALCB activates CALCR.
* CALCR activates GNAS group, GNAI1 group and GNA14 group.
* Triiodothyronine activates ITGAV/ITGB3.
* ITGAV/ITGB3 activates PLCB1 group and SRC.
* Thyroxine activates ITGAV/ITGB3.
* Calcitonin gene-related peptide 1/Calcitonin gene-related peptide 2 activates CALCR.
* MLN activates MLNR.
* Estradiol-17beta activates ESR1/ESR2 and GPER1.
* GPER1 activates GNAS group.
* ESR1/ESR2 activates SRC.
* SRC activates PIK3CD group.
* AMHR2 activates SMAD1/SMAD5/SMAD9.
* AMHR2 binds ACVR1/BMPR1A/BMPR1B.
* SMAD1/SMAD5/SMAD9 activates SMAD4.
* PTH activates PTH1R/117869425 [PTH1R].
* PTH1R/117869425 [PTH1R] activates GNA14 group and GNAS group.
* PTHLH activates PTH1R/117869425 [PTH1R].
* ADIPOQ activates ADIPOR1/ADIPOR2/117880790 [ADIPOR].
* ADIPOR1/ADIPOR2/117880790 [ADIPOR] activates APPL1.
* APPL1 activates STK11.
* LEPR activates JAK2.

[Genes]
* PIK3CD (117867910): phosphatidylinositol 4,5-bisphosphate 3-kinase catalytic subunit delta isoform isoform X1 [K00922; EC 2.7.1.153]
* PIK3CA (117882413): phosphatidylinositol 4,5-bisphosphate 3-kinase catalytic subunit alpha isoform [K00922; EC 2.7.1.153]
* PIK3CB (117882483): phosphatidylinositol 4,5-bisphosphate 3-kinase catalytic subunit beta isoform isoform X1 [K00922; EC 2.7.1.153]
* DIO1 (117881410): type I iodothyronine deiodinase isoform X1 [K01562; EC 1.21.99.4]
* PIK3R2 (117868848): phosphatidylinositol 3-kinase regulatory subunit beta isoform X1 [K02649]
* PIK3R1 (117879552): phosphatidylinositol 3-kinase regulatory subunit alpha isoform X1 [K02649]
* 117881251: phosphatidylinositol 3-kinase regulatory subunit gamma isoform X1 [K02649]
* ADRA1A (117872938): alpha-1A adrenergic receptor [K04135]
* ADRA1B (117882265): alpha-1B adrenergic receptor [K04136]
* ADRA1D (117878384): alpha-1D adrenergic receptor [K04137]
* ADRA2A (117880948): alpha-2A adrenergic receptor [K04138]
* 117882166: alpha-2Db adrenergic receptor-like [K04138]
* ADRA2B (117872881): alpha-2B adrenergic receptor [K04139]
* ADRA2C (117878158): alpha-2C adrenergic receptor [K04140]
* ADRB1 (117880854): LOW QUALITY PROTEIN: beta-1 adrenergic receptor [K04141]
* ADRB2 (117881189): beta-2 adrenergic receptor isoform X1 [K04142]
* ADRB3 (117873011): beta-3 adrenergic receptor [K04143]
* DRD1 (117882216): D(1A) dopamine receptor [K04144]
* DRD2 (117868669): D(2) dopamine receptor [K04145]
* DRD3 (117871033): D(3) dopamine receptor [K04146]
* DRD4 (117876638): D(4) dopamine receptor [K04147]
* AGTR1 (117882895): type-1 angiotensin II receptor [K04166]
* AGTR2 (117883244): type-2 angiotensin II receptor [K04167]
* CCKAR (117878298): cholecystokinin receptor type A [K04194]
* MC2R (117873318): adrenocorticotropic hormone receptor [K04200]
* MC3R (117885935): melanocortin receptor 3 [K04201]
* MC4R (117873064): melanocortin receptor 4 [K04202]
* MC5R (117873321): melanocortin receptor 5 [K04203]
* OPRD1 (117868435): delta-type opioid receptor [K04213]
* OPRK1 (117873484): kappa-type opioid receptor [K04214]
* OPRM1 (117874820): mu-type opioid receptor [K04215]
* OPRL1 (117886216): nociceptin receptor [K04216]
* SSTR1 (117876808): somatostatin receptor type 1 [K04217]
* SSTR2 (117887702): somatostatin receptor type 2 [K04218]
* SSTR3 (117870687): somatostatin receptor type 3 [K04219]
* SSTR4 (117874197): somatostatin receptor type 4 [K04220]
* AVPR1A (117868621): vasopressin V1a receptor [K04226]
* AVPR1B (117876744): vasopressin V1b receptor [K04227]
* 117868415: arg8-vasotocin receptor-like [K04228]
* OXTR (117879724): oxytocin receptor [K04229]
* HCRTR2 (117875652): orexin receptor type 2 [K04239]
* GPER1 (117884019): G-protein coupled estrogen receptor 1 [K04246]
* FSHR (117874340): follicle-stimulating hormone receptor isoform X1 [K04247]
* TSHR (117876481): thyrotropin receptor [K04249]
* 117869737: gonadotropin-releasing hormone II receptor-like [K04280]
* 117870281: oxytocin receptor-like [K04280]
* 117870285: LOW QUALITY PROTEIN: mesoderm posterior protein 1-like [K04280]
* TRHR (117871674): thyrotropin-releasing hormone receptor [K04282]
* 117885881: thyrotropin-releasing hormone receptor-like [K04282]
* 117886608: thyrotropin-releasing hormone receptor-like [K04282]
* 117882907: growth hormone secretagogue receptor type 1-like [K04284]
* GHSR (117882995): growth hormone secretagogue receptor type 1 [K04284]
* 117873010: prolactin-releasing peptide receptor-like [K04314]
* 117877168: prolactin-releasing peptide receptor-like [K04314]
* 117879733: prolactin-releasing peptide receptor-like [K04314]
* PRLHR (117880589): LOW QUALITY PROTEIN: prolactin-releasing peptide receptor [K04314]
* MCHR1 (117870539): LOW QUALITY PROTEIN: melanin-concentrating hormone receptor 1 [K04320]
* 117871584: melanin-concentrating hormone receptor 2-like [K04320]
* 117883827: melanin-concentrating hormone receptor 1-like [K04320]
* 117884344: melanin-concentrating hormone receptor 1-like [K04320]
* 117887795: melanin-concentrating hormone receptor 1-like [K04320]
* PRKACB (117881601): cAMP-dependent protein kinase catalytic subunit beta isoform X1 [K04345; EC 2.7.11.11]
* 117888473: cAMP-dependent protein kinase catalytic subunit alpha-like isoform X1 [K04345; EC 2.7.11.11]
* 117888475: cAMP-dependent protein kinase catalytic subunit alpha-like [K04345; EC 2.7.11.11]
* 117888815: cAMP-dependent protein kinase catalytic subunit alpha [K04345; EC 2.7.11.11]
* 117889034: cAMP-dependent protein kinase catalytic subunit alpha-like [K04345; EC 2.7.11.11]
* GNA12 (117884213): guanine nucleotide-binding protein subunit alpha-12 isoform X1 [K04346]
* GNG12 (117881648): guanine nucleotide-binding protein G(I)/G(S)/G(O) subunit gamma-12 [K04347]
* RAPGEF4 (117884859): rap guanine nucleotide exchange factor 4 isoform X1 [K04351]
* JAK2 (117878774): tyrosine-protein kinase JAK2 [K04447; EC 2.7.10.2]
* SMAD4 (117878789): mothers against decapentaplegic homolog 4 [K04501]
* RHOA (117880295): transforming protein RhoA [K04513]
* 117888631: transforming protein RhoA-like [K04513]
* INS (117876752): insulin [K04526]
* 117869064: insulin receptor-like isoform X1 [K04527; EC 2.7.10.1]
* GNAO1 (117886587): guanine nucleotide-binding protein G(o) subunit alpha [K04534]
* GNB1 (117867772): guanine nucleotide-binding protein G(I)/G(S)/G(T) subunit beta-1 [K04536]
* GNB4 (117883142): guanine nucleotide-binding protein subunit beta-4 [K04538]
* GNB5 (117883539): guanine nucleotide-binding protein subunit beta-5 [K04539]
* GNG3 (117880749): guanine nucleotide-binding protein G(I)/G(S)/G(O) subunit gamma-3 [K04540]
* GNG4 (117874689): guanine nucleotide-binding protein G(I)/G(S)/G(O) subunit gamma-4 isoform X1 [K04541]
* GNG5 (117881576): guanine nucleotide-binding protein G(I)/G(S)/G(O) subunit gamma-5 [K04542]
* 117884930: guanine nucleotide-binding protein G(I)/G(S)/G(O) subunit gamma-5 [K04542]
* GNG7 (117869047): guanine nucleotide-binding protein G(I)/G(S)/G(O) subunit gamma-7 [K04543]
* GNG8 (117888788): guanine nucleotide-binding protein G(I)/G(S)/G(O) subunit gamma-8 [K04544]
* GNG10 (117879459): guanine nucleotide-binding protein G(I)/G(S)/G(O) subunit gamma-10 [K04545]
* 117872220: guanine nucleotide-binding protein G(I)/G(S)/G(O) subunit gamma-11 [K04546]
* GNG13 (117883554): guanine nucleotide-binding protein G(I)/G(S)/G(O) subunit gamma-13 [K04547]
* GNGT2 (117869157): guanine nucleotide-binding protein G(I)/G(S)/G(O) subunit gamma-T2 [K04549]
* CALCR (117871515): calcitonin receptor [K04576]
* CRHR1 (117869294): corticotropin-releasing factor receptor 1 [K04578]
* CRHR2 (117871977): corticotropin-releasing factor receptor 2 isoform X1 [K04579]
* GIPR (117888734): gastric inhibitory polypeptide receptor [K04580]
* GLP1R (117874475): glucagon-like peptide 1 receptor [K04581]
* 117883489: glucagon receptor-like [K04583]
* GHRHR (117873947): growth hormone-releasing hormone receptor [K04584]
* 117869425: parathyroid hormone/parathyroid hormone-related peptide receptor-like [K04585]
* PTH1R (117873937): parathyroid hormone/parathyroid hormone-related peptide receptor [K04585]
* 117869420: vasoactive intestinal polypeptide receptor 1-like [K04589]
* VIPR1 (117871952): vasoactive intestinal polypeptide receptor 1 [K04589]
* 117871970: LOW QUALITY PROTEIN: vasoactive intestinal polypeptide receptor 1-like [K04589]
* VIPR2 (117872047): vasoactive intestinal polypeptide receptor 2 [K04590]
* GNAI1 (117874953): guanine nucleotide-binding protein G(i) subunit alpha-1 [K04630]
* GNAI3 (117876049): guanine nucleotide-binding protein G(i) subunit alpha [K04630]
* GNAI2 (117879831): guanine nucleotide-binding protein G(i) subunit alpha-2 isoform X1 [K04630]
* GNAS (117885759): guanine nucleotide-binding protein G(s) subunit alpha isoform X1 [K04632]
* 117869019: guanine nucleotide-binding protein subunit alpha-11 isoform X1 [K04635]
* GNA14 (117879106): guanine nucleotide-binding protein subunit alpha-14 [K04636]
* GNA13 (117887642): guanine nucleotide-binding protein subunit alpha-13 isoform X1 [K04639]
* AMHR2 (117888887): anti-Muellerian hormone type-2 receptor isoform X1 [K04672; EC 2.7.11.30]
* BMPR1A (117880842): bone morphogenetic protein receptor type-1A [K04673; EC 2.7.11.30]
* ACVR1 (117884771): activin receptor type-1 isoform X1 [K04675; EC 2.7.11.30]
* SMAD1 (117878005): mothers against decapentaplegic homolog 1 [K04676]
* MCHR2 (117875641): melanin-concentrating hormone receptor 2 [K05054]
* LEPR (117881951): leptin receptor isoform X1 [K05062]
* GHR (117878663): growth hormone receptor isoform X1 [K05080]
* PRLR (117879424): prolactin receptor [K05081]
* IGF1R (117884524): insulin-like growth factor 1 receptor [K05087; EC 2.7.10.1]
* CCK (117872504): cholecystokinin isoform X1 [K05226]
* POMC (117874072): pro-opiomelanocortin [K05228]
* PMCH (117881475): pro-MCH isoform X1 [K05229]
* SST (117882966): somatostatin [K05237]
* 117878181: vasotocin-neurophysin VT-like [K05242]
* 117878345: neurophysin 1 [K05243]
* HCRT (117870580): orexin [K05246]
* FSHB (117876895): follitropin subunit beta [K05250]
* TSHB (117875728): thyrotropin subunit beta isoform X1 [K05251]
* 117878518: progonadoliberin-2 [K05252]
* TRH (117881067): thyrotropin releasing hormone [K05253]
* GHRL (117880305): appetite-regulating hormone isoform X1 [K05254]
* CRH (117873539): corticoliberin [K05256]
* UCN3 (117867128): urocortin-3 [K05257]
* 117869449: glucagon-1-like [K05258]
* GCG (117884875): glucagon [K05259]
* 117889000: exendin-3-like [K05259]
* PTH (117875819): parathyroid hormone [K05261]
* VIP (117874825): VIP peptides isoform X1 [K05264]
* MLN (117875905): promotilin isoform X1 [K05265]
* MLNR (117880974): motilin receptor [K05266]
* GH1 (117869418): somatotropin [K05438]
* PRL (117868484): prolactin [K05439]
* IGF1 (117881442): insulin-like growth factor I [K05459]
* SRC (117885642): proto-oncogene tyrosine-protein kinase Src isoform X1 [K05704; EC 2.7.10.2]
* 117871598: D(1) dopamine receptor-like [K05840]
* DRD5 (117878125): LOW QUALITY PROTEIN: D(1B) dopamine receptor [K05840]
* PLCB1 (117874216): 1-phosphatidylinositol 4,5-bisphosphate phosphodiesterase beta-1 [K05858; EC 3.1.4.11]
* PLCB4 (117874218): 1-phosphatidylinositol 4,5-bisphosphate phosphodiesterase beta-4 [K05858; EC 3.1.4.11]
* PLCB2 (117876960): 1-phosphatidylinositol 4,5-bisphosphate phosphodiesterase beta-2 isoform X1 [K05858; EC 3.1.4.11]
* PLCB3 (117881048): 1-phosphatidylinositol 4,5-bisphosphate phosphodiesterase beta-3 [K05858; EC 3.1.4.11]
* ITGAV (117884657): integrin alpha-V [K06487]
* ITGB3 (117869313): integrin beta-3 [K06493]
* THPO (117883109): thrombopoietin [K06854]
* IRS2 (117870803): insulin receptor substrate 2 [K07187]
* IRS4 (117882623): insulin receptor substrate 2 [K07187]
* ADIPOQ (117883140): adiponectin [K07296]
* ADIPOR1 (117876047): adiponectin receptor [K07297]
* 117880790: adiponectin receptor [K07297]
* ADIPOR2 (117882532): adiponectin receptor [K07297]
* STK11 (117868836): serine/threonine-protein kinase STK11 [K07298; EC 2.7.11.1]
* PRKG1 (117879767): cGMP-dependent protein kinase 1 isoform X1 [K07376; EC 2.7.11.12]
* GNB3 (117885766): guanine nucleotide-binding protein G(I)/G(S)/G(T) subunit beta-3 [K07825]
* GNG2 (117876158): guanine nucleotide-binding protein G(I)/G(S)/G(O) subunit gamma-2 [K07826]
* RAPGEF3 (117889092): Rap guanine nucleotide exchange factor 3 [K08014]
* IAPP (117870754): islet amyloid polypeptide [K08039]
* ADCY1 (117872635): adenylate cyclase type 1 [K08041; EC 4.6.1.1]
* 117872756: adenylate cyclase type 2 isoform X1 [K08042; EC 4.6.1.1]
* ADCY3 (117875434): adenylate cyclase type 3 isoform X1 [K08043; EC 4.6.1.1]
* 117886223: adenylate cyclase type 4-like isoform X1 [K08044; EC 4.6.1.1]
* ADCY5 (117885025): adenylate cyclase type 5 isoform X1 [K08045; EC 4.6.1.1]
* ADCY6 (117889271): adenylate cyclase type 6 [K08046; EC 4.6.1.1]
* ADCY7 (117886819): adenylate cyclase type 7 isoform X1 [K08047; EC 4.6.1.1]
* ADCY8 (117873819): adenylate cyclase type 8 isoform X1 [K08048; EC 4.6.1.1]
* ADCY9 (117883930): adenylate cyclase type 9 isoform X1 [K08049; EC 4.6.1.1]
* 117874764: monocarboxylate transporter 10-like [K08187]
* SLC16A10 (117875025): monocarboxylate transporter 10 [K08187]
* SLC16A2 (117882683): monocarboxylate transporter 8 [K08231]
* THRB (117872392): thyroid hormone receptor beta isoform X1 [K08362]
* 117869264: receptor activity-modifying protein 1-like [K08447]
* RAMP1 (117885251): receptor activity-modifying protein 1 [K08447]
* RAMP2 (117869394): receptor activity-modifying protein 2 [K08448]
* RAMP3 (117872634): receptor activity-modifying protein 3 isoform X1 [K08449]
* CGA (117875648): glycoprotein hormones alpha chain [K08522]
* ESR1 (117874831): estrogen receptor alpha [K08550]
* ESR2 (117876073): estrogen receptor beta [K08551]
* APPL1 (117879847): DCC-interacting protein 13-alpha isoform X1 [K08733]
* 117883170: solute carrier organic anion transporter family member 1C1-like [K08747]
* 117883183: solute carrier organic anion transporter family member 1C1-like [K08747]
* AGT (117874731): angiotensinogen [K09821]
* 117870579: signal transducer and activator of transcription 5B [K11224]
* GUCY2C (117873400): heat-stable enterotoxin receptor [K12320; EC 4.6.1.2]
* NPR1 (117888877): atrial natriuretic peptide receptor 1 isoform X1 [K12323; EC 4.6.1.2]
* 117879256: atrial natriuretic peptide receptor 2-like [K12324; EC 4.6.1.2]
* NPR2 (117886480): atrial natriuretic peptide receptor 2 isoform X1 [K12324; EC 4.6.1.2]
* NPR3 (117879114): atrial natriuretic peptide clearance receptor [K12325]
* CALCB (117877253): calcitonin gene-related peptide 2 isoform X1 [K12332]
* 117867915: natriuretic peptides A-like [K12334]
* 117868089: natriuretic peptides A-like isoform X1 [K12334]
* 117867930: C-type natriuretic peptide 1-like [K12336]
* NPPC (117883404): C-type natriuretic peptide [K12336]
* NOS1 (117888179): nitric oxide synthase, brain [K13240; EC 1.14.13.39]
* BMPR1B (117878186): bone morphogenetic protein receptor type-1B [K13578; EC 2.7.11.30]
* 117870608: gastrin/cholecystokinin-like peptide [K13768]
* IGF2 (117877300): insulin-like growth factor II [K13769]
* 117871705: solute carrier family 40 member 1-like [K14685]
* SLC40A1 (117884705): solute carrier family 40 member 1 isoform X1 [K14685]
* HEPHL1 (117871211): ferroxidase HEPHL1 [K14735; EC 1.16.3.1]
* HEPH (117883290): hephaestin isoform X1 [K14735; EC 1.16.3.1]
* PDYN (117886012): proenkephalin-B isoform X1 [K15840]
* IRS1 (117882685): insulin receptor substrate 1 [K16172]
* SMAD5 (117881659): mothers against decapentaplegic homolog 5 [K16790]
* SMAD9 (117871029): mothers against decapentaplegic homolog 9 [K16791]
* DIO2 (117876675): type II iodothyronine deiodinase isoform X1 [K17904; EC 1.21.99.4]
* PENK (117873504): proenkephalin-A isoform X1 [K18832]
* PTHLH (117884270): parathyroid hormone-related hormone [K22608]
* HAMP (117869807): hepcidin [K23106]
* GUCA2A (117868038): guanylate cyclase activator 2 [K25556]
* 117868111: guanylate cyclase activator 2 [K25556]
* PNOC (117874071): prepronociceptin [K25696]

Name of this pathway: Hormone signaling - Trachemys scripta elegans (red-eared slider)
KEGG pathway tst04081
Class: Environmental Information Processing > Signaling molecules and interaction
